Pathway: Purine metabolism - Eubacterium callanderi
KEGG pathway elm00230
Organism: Eubacterium callanderi (Prokaryotes > Bacteria > Clostridia > Eubacterium)
Genes are placed on KEGG's reference pathway by orthology. The organism may not use every step.
Class: Metabolism > Nucleotide metabolism

[De novo purine biosynthesis, PRPP + glutamine => IMP (module M00048, partly present)]
Step 1: 5-Phospho-alpha-D-ribose 1-diphosphate + L-Glutamine => 5-Phosphoribosylamine. 5-Phosphoribosylamine + Diphosphate + L-Glutamate <=> L-Glutamine + 5-Phospho-alpha-D-ribose 1-diphosphate + H2O (R01072, EC 2.4.2.14). Catalysed by amidophosphoribosyltransferase: ELI_1201, ELI_2505.
Step 2: 5-Phosphoribosylamine => 5'-Phosphoribosylglycinamide. ATP + 5-Phosphoribosylamine + Glycine <=> ADP + Orthophosphate + 5'-Phosphoribosylglycinamide (R04144, EC 6.3.4.13). Catalysed by phosphoribosylamine---glycine ligase: ELI_1205.
Step 3: 5'-Phosphoribosylglycinamide => 5'-Phosphoribosyl-N-formylglycinamide. 10-Formyltetrahydrofolate + 5'-Phosphoribosylglycinamide <=> Tetrahydrofolate + 5'-Phosphoribosyl-N-formylglycinamide (R04325, EC 2.1.2.2). Catalysed by phosphoribosylglycinamide formyltransferase 1: ELI_1203.
Step 4: 5'-Phosphoribosyl-N-formylglycinamide => 2-(Formamido)-N1-(5'-phosphoribosyl)acetamidine. ATP + 5'-Phosphoribosyl-N-formylglycinamide + L-Glutamine + H2O <=> ADP + Orthophosphate + 2-(Formamido)-N1-(5'-phosphoribosyl)acetamidine + L-Glutamate (R04463, EC 6.3.5.3). Catalysed by phosphoribosylformylglycinamidine synthase: ELI_1197.
Step 5: 2-(Formamido)-N1-(5'-phosphoribosyl)acetamidine => Aminoimidazole ribotide. ATP + 2-(Formamido)-N1-(5'-phosphoribosyl)acetamidine <=> ADP + Orthophosphate + Aminoimidazole ribotide (R04208, EC 6.3.3.1). Catalysed by phosphoribosylformylglycinamidine cyclo-ligase: ELI_1202.
Step 6: Aminoimidazole ribotide => 5-Carboxyamino-1-(5-phospho-D-ribosyl)imidazole. Reaction R07404. No gene is listed for this step.
Step 7: 5-Carboxyamino-1-(5-phospho-D-ribosyl)imidazole <=> 1-(5-Phospho-D-ribosyl)-5-amino-4-imidazolecarboxylate (R07405, EC 5.4.99.18). Catalysed by 5-(carboxyamino)imidazole ribonucleotide mutase: ELI_1198.
Step 8: 1-(5-Phospho-D-ribosyl)-5-amino-4-imidazolecarboxylate <=> 1-(5'-Phosphoribosyl)-5-amino-4-(N-succinocarboxamide)-imidazole. ATP + 1-(5-Phospho-D-ribosyl)-5-amino-4-imidazolecarboxylate + L-Aspartate <=> ADP + Orthophosphate + 1-(5'-Phosphoribosyl)-5-amino-4-(N-succinocarboxamide)-imidazole (R04591, EC 6.3.2.6). Catalysed by phosphoribosylaminoimidazole-succinocarboxamide synthase: ELI_1199.
Step 9: 1-(5'-Phosphoribosyl)-5-amino-4-(N-succinocarboxamide)-imidazole <=> 1-(5'-Phosphoribosyl)-5-amino-4-imidazolecarboxamide. 1-(5'-Phosphoribosyl)-5-amino-4-(N-succinocarboxamide)-imidazole <=> Fumarate + 1-(5'-Phosphoribosyl)-5-amino-4-imidazolecarboxamide (R04559, EC 4.3.2.2). Catalysed by adenylosuccinate lyase: ELI_1219.
Step 10: 1-(5'-Phosphoribosyl)-5-amino-4-imidazolecarboxamide => 1-(5'-Phosphoribosyl)-5-formamido-4-imidazolecarboxamide. 10-Formyltetrahydrofolate + 1-(5'-Phosphoribosyl)-5-amino-4-imidazolecarboxamide <=> Tetrahydrofolate + 1-(5'-Phosphoribosyl)-5-formamido-4-imidazolecarboxamide (R04560, EC 2.1.2.3). Catalysed by phosphoribosylaminoimidazolecarboxamide formyltransferase / IMP cyclohydrolase: ELI_1204, ELI_1714.
Step 11: 1-(5'-Phosphoribosyl)-5-formamido-4-imidazolecarboxamide <=> IMP. IMP + H2O <=> 1-(5'-Phosphoribosyl)-5-formamido-4-imidazolecarboxamide (R01127, EC 3.5.4.10). Catalysed by phosphoribosylaminoimidazolecarboxamide formyltransferase / IMP cyclohydrolase: ELI_1204, ELI_1714.

[Guanine ribonucleotide biosynthesis, IMP => GDP,GTP (module M00050, partly present)]
Step 1: IMP => Xanthosine 5'-phosphate. IMP + NAD+ + H2O <=> Xanthosine 5'-phosphate + NADH + H+ (R01130, EC 1.1.1.205). Catalysed by IMP dehydrogenase: ELI_1158.
Step 2: Xanthosine 5'-phosphate => GMP. ATP + Xanthosine 5'-phosphate + Ammonia <=> AMP + Diphosphate + GMP (R01230, EC 6.3.5.2). Catalysed by GMP synthase (glutamine-hydrolysing): ELI_1127, ELI_4243. Alternatively: ATP + Xanthosine 5'-phosphate + L-Glutamine + H2O <=> AMP + Diphosphate + GMP + L-Glutamate (R01231, EC 6.3.5.2). Catalysed by GMP synthase (glutamine-hydrolysing): ELI_1127, ELI_4243.
Step 3: GMP <=> GDP. ATP + GMP <=> ADP + GDP (R00332, EC 2.7.4.8). Catalysed by guanylate kinase: ELI_3332.
Step 4: GDP <=> GTP. Reaction R00330. No gene is listed for this step.

[Adenine ribonucleotide biosynthesis, IMP => ADP,ATP (module M00049, partly present)]
Step 1: IMP => N6-(1,2-Dicarboxyethyl)-AMP. GTP + IMP + L-Aspartate <=> GDP + Orthophosphate + N6-(1,2-Dicarboxyethyl)-AMP (R01135, EC 6.3.4.4). Catalysed by adenylosuccinate synthase: ELI_3887.
Step 2: N6-(1,2-Dicarboxyethyl)-AMP => AMP. N6-(1,2-Dicarboxyethyl)-AMP <=> Fumarate + AMP (R01083, EC 4.3.2.2). Catalysed by adenylosuccinate lyase: ELI_1219.
Step 3: AMP <=> ADP. ATP + AMP <=> 2 ADP (R00127, EC 2.7.4.3). Catalysed by adenylate kinase: ELI_4014.
Step 4: ADP <=> ATP. Reaction R00331. No gene is listed for this step.

[Further reactions]
IMP => Inosine. IMP + H2O <=> Inosine + Orthophosphate (R01126, EC 3.1.3.5). Catalysed by 5'-nucleotidase: ELI_0025; 5'-nucleotidase / UDP-sugar diphosphatase: ELI_0699, ELI_0849, ELI_1167, ELI_2095.
AMP => Adenosine. AMP + H2O <=> Adenosine + Orthophosphate (R00183, EC 3.1.3.5). Catalysed by 5'-nucleotidase: ELI_0025; 5'-nucleotidase / UDP-sugar diphosphatase: ELI_0699, ELI_0849, ELI_1167, ELI_2095.
GMP => Guanosine. GMP + H2O <=> Guanosine + Orthophosphate (R01227, EC 3.1.3.5). Catalysed by 5'-nucleotidase: ELI_0025; 5'-nucleotidase / UDP-sugar diphosphatase: ELI_0699, ELI_0849, ELI_1167, ELI_2095.
D-Ribose 5-phosphate => 5-Phospho-alpha-D-ribose 1-diphosphate. ATP + D-Ribose 5-phosphate <=> AMP + 5-Phospho-alpha-D-ribose 1-diphosphate (R01049, EC 2.7.6.1). Catalysed by ribose-phosphate pyrophosphokinase: ELI_3798.
1-(5'-Phosphoribosyl)-5-amino-4-imidazolecarboxamide <=> 5-Amino-4-imidazolecarboxyamide. 1-(5'-Phosphoribosyl)-5-amino-4-imidazolecarboxamide + Diphosphate <=> 5-Amino-4-imidazolecarboxyamide + 5-Phospho-alpha-D-ribose 1-diphosphate (R04378, EC 2.4.2.7). Catalysed by adenine phosphoribosyltransferase: ELI_3517.
Hypoxanthine => IMP. IMP + Diphosphate <=> Hypoxanthine + 5-Phospho-alpha-D-ribose 1-diphosphate (R01132, EC 2.4.2.8). Catalysed by hypoxanthine phosphoribosyltransferase: ELI_3782.
dAMP <=> dADP. ATP + dAMP <=> ADP + dADP (R01547, EC 2.7.4.3). Catalysed by adenylate kinase: ELI_4014.
dAMP <=> Deoxyadenosine. dAMP + H2O <=> Deoxyadenosine + Orthophosphate (R02088, EC 3.1.3.5). Catalysed by 5'-nucleotidase: ELI_0025; 5'-nucleotidase / UDP-sugar diphosphatase: ELI_0699, ELI_0849, ELI_1167, ELI_2095.
AMP <=> Adenine. AMP + Diphosphate <=> Adenine + 5-Phospho-alpha-D-ribose 1-diphosphate (R00190, EC 2.4.2.7). Catalysed by adenine phosphoribosyltransferase: ELI_3517.
Xanthine => Xanthosine 5'-phosphate. Xanthosine 5'-phosphate + Diphosphate <=> Xanthine + 5-Phospho-alpha-D-ribose 1-diphosphate (R02142, EC 2.4.2.22, 2.4.2.8). Catalysed by hypoxanthine phosphoribosyltransferase: ELI_3782; xanthine phosphoribosyltransferase: ELI_0814.
Xanthosine 5'-phosphate => Xanthosine. Xanthosine 5'-phosphate + H2O <=> Xanthosine + Orthophosphate (R02719, EC 3.1.3.5). Catalysed by 5'-nucleotidase: ELI_0025; 5'-nucleotidase / UDP-sugar diphosphatase: ELI_0699, ELI_0849, ELI_1167, ELI_2095.
Carbamoyl phosphate => HCO3- + Ammonia. ATP + Ammonia + HCO3- <=> ADP + Carbamoyl phosphate + H2O (R00150, EC 2.7.2.2). Catalysed by carbamate kinase: ELI_2441.
P1,P4-Bis(5'-adenosyl)tetraphosphate => ADP. P1,P4-Bis(5'-adenosyl)tetraphosphate + H2O <=> 2 ADP (R00125, EC 3.6.1.41). Catalysed by bis(5'-nucleosyl)-tetraphosphatase (symmetrical): ELI_1687.
ADP => dADP. dADP + Thioredoxin disulfide + H2O <=> Thioredoxin + ADP (R02017, EC 1.17.4.1). Catalysed by ribonucleoside-diphosphate reductase alpha chain: ELI_2057.
3',5'-Cyclic AMP => AMP. 3',5'-Cyclic AMP + H2O <=> AMP (R00191, EC 3.1.4.53). Catalysed by 3',5'-cyclic-AMP phosphodiesterase: ELI_4429.
ATP => dATP. ATP + Formate <=> dATP + CO2 + H2O (R11634, EC 1.1.98.6). Catalysed by ribonucleoside-triphosphate reductase (formate): ELI_3633.
Guanine => GMP. GMP + Diphosphate <=> Guanine + 5-Phospho-alpha-D-ribose 1-diphosphate (R01229, EC 2.4.2.22, 2.4.2.8). Catalysed by hypoxanthine phosphoribosyltransferase: ELI_3782; xanthine phosphoribosyltransferase: ELI_0814.
GDP => dGDP. dGDP + Thioredoxin disulfide + H2O <=> GDP + Thioredoxin (R02019, EC 1.17.4.1). Catalysed by ribonucleoside-diphosphate reductase alpha chain: ELI_2057.
dGTP => dGMP. dGTP + H2O <=> dGMP + Diphosphate (R01855, EC 3.6.1.-). Catalysed by XTP/dITP diphosphohydrolase: ELI_0950.
dGMP <=> Deoxyguanosine. dGMP + H2O <=> Deoxyguanosine + Orthophosphate (R01968, EC 3.1.3.5). Catalysed by 5'-nucleotidase: ELI_0025; 5'-nucleotidase / UDP-sugar diphosphatase: ELI_0699, ELI_0849, ELI_1167, ELI_2095.
dGMP <=> dGDP. ATP + dGMP <=> ADP + dGDP (R02090, EC 2.7.4.8). Catalysed by guanylate kinase: ELI_3332.
N6-Succino-2-amino-2'-deoxyadenylate => dZMP. N6-Succino-2-amino-2'-deoxyadenylate <=> dZMP + Fumarate (R12851, EC 4.3.2.2). Catalysed by adenylosuccinate lyase: ELI_1219.
dZMP => dZDP. dZMP + ATP <=> dZDP + ADP (R12852, EC 2.7.4.8). Catalysed by guanylate kinase: ELI_3332.
dGTP => Deoxyguanosine. dGTP + H2O <=> Deoxyguanosine + Triphosphate (R01856, EC 3.1.5.1). Catalysed by dGTPase: ELI_0127.
GTP => Guanosine 3'-diphosphate 5'-triphosphate. ATP + GTP <=> AMP + Guanosine 3'-diphosphate 5'-triphosphate (R00429, EC 2.7.6.5). Catalysed by GTP diphosphokinase / guanosine-3',5'-bis(diphosphate) 3'-diphosphatase: ELI_3516; GTP pyrophosphokinase: ELI_1358, ELI_3702.
Guanosine 3'-diphosphate 5'-triphosphate <=> Guanosine 3',5'-bis(diphosphate). Guanosine 3'-diphosphate 5'-triphosphate + H2O <=> Guanosine 3',5'-bis(diphosphate) + Orthophosphate (R03409, EC 3.6.1.11, 3.6.1.40). Catalysed by exopolyphosphatase / guanosine-5'-triphosphate,3'-diphosphate pyrophosphatase: ELI_3789, ELI_4313, ELI_4316.
Guanosine 3',5'-bis(diphosphate) <=> GDP. Guanosine 3',5'-bis(diphosphate) + H2O <=> GDP + Diphosphate (R00336, EC 3.1.7.2). Catalysed by GTP diphosphokinase / guanosine-3',5'-bis(diphosphate) 3'-diphosphatase: ELI_3516; guanosine-3',5'-bis(diphosphate) 3'-pyrophosphohydrolase: ELI_2584.
GTP => dGTP. GTP + Formate <=> dGTP + CO2 + H2O (R11633, EC 1.1.98.6). Catalysed by ribonucleoside-triphosphate reductase (formate): ELI_3633.
ITP => IMP. ITP + H2O <=> IMP + Diphosphate (R00720, EC 3.6.1.66). Catalysed by XTP/dITP diphosphohydrolase: ELI_0950.
ADP-ribose => D-Ribose 5-phosphate. ADP-ribose + H2O <=> AMP + D-Ribose 5-phosphate (R01054, EC 3.6.1.13, 3.6.1.-). Catalysed by ADP-ribose diphosphatase: ELI_0246, ELI_2519.
alpha-D-Ribose 1-phosphate <=> D-Ribose 5-phosphate (R01057, EC 5.4.2.2). Catalysed by phosphoglucomutase: ELI_4121.
XTP => Xanthosine 5'-phosphate. XTP + H2O <=> Xanthosine 5'-phosphate + Diphosphate (R02720, EC 3.6.1.66). Catalysed by XTP/dITP diphosphohydrolase: ELI_0950.
dITP => 2'-Deoxyinosine 5'-phosphate. dITP + H2O <=> 2'-Deoxyinosine 5'-phosphate + Diphosphate (R03531, EC 3.6.1.66). Catalysed by XTP/dITP diphosphohydrolase: ELI_0950.
2',3'-Cyclic AMP => 3'-AMP. 2',3'-Cyclic AMP + H2O <=> 3'-AMP (R03537, EC 3.1.4.16). Catalysed by 2',3'-cyclic-nucleotide 2'-phosphodiesterase: ELI_1217.
2',3'-Cyclic GMP => Guanosine 3'-phosphate. 2',3'-Cyclic GMP + H2O <=> Guanosine 3'-phosphate (R05135, EC 3.1.4.16). Catalysed by 2',3'-cyclic-nucleotide 2'-phosphodiesterase: ELI_1217.

[Compounds on the reference map, across all species]
ATP; ADP; CO2; Ammonia; AMP; GDP; Glycine; DNA; GTP; RNA; Glyoxylate; 3'-Phosphoadenylyl sulfate; Adenosine 3',5'-bisphosphate; Sulfate; L-Glutamine; ITP; Urea; IDP; D-Ribose 5-phosphate; 5-Phospho-alpha-D-ribose 1-diphosphate; IMP; dATP; GMP; Adenine; Carbamoyl phosphate; dADP; Oxalate; Adenosine; Adenylyl sulfate; Guanine; Hypoxanthine; dGTP; HCO3-; Inosine; ADP-ribose; Deoxyguanosine; dAMP; dGDP; dGMP; Urate; Xanthine; Guanosine; Allantoate; Deoxyadenosine; 3',5'-Cyclic AMP; (S)-Ureidoglycolate; alpha-D-Ribose 1-phosphate; Xanthosine 5'-phosphate; XTP; Oxalureate; 3',5'-Cyclic GMP; Guanosine 3',5'-bis(diphosphate); P1,P4-Bis(5'-adenosyl)tetraphosphate; P1,P4-Bis(5'-guanosyl) tetraphosphate; dIDP; dITP; 3'-AMP; Oxamate; Xanthosine; (S)-Ureidoglycine; (R)(-)-Allantoin; (S)-Allantoin; 2',3'-Cyclic AMP; N-Formiminoglycine; 5-Phosphoribosylamine; Aminoimidazole ribotide; Adenosine tetraphosphate; Inosine 5'-tetraphosphate; N6-(1,2-Dicarboxyethyl)-AMP; 5'-Phosphoribosylglycinamide; 5-Amino-4-imidazolecarboxyamide; 5'-Phosphoribosyl-N-formylglycinamide; P1,P4-Bis(5'-xanthosyl) tetraphosphate; Guanosine 3'-diphosphate 5'-triphosphate; 2-(Formamido)-N1-(5'-phosphoribosyl)acetamidine; 1-(5'-Phosphoribosyl)-5-amino-4-imidazolecarboxamide; 1-(5'-Phosphoribosyl)-5-formamido-4-imidazolecarboxamide; 1-(5-Phospho-D-ribosyl)-5-amino-4-imidazolecarboxylate; 1-(5'-Phosphoribosyl)-5-amino-4-(N-succinocarboxamide)-imidazole; 5-Aminoimidazole; Deoxyinosine; Urate-3-ribonucleoside; 5-Ureido-4-imidazole carboxylate; 5-Amino-4-imidazole carboxylate; Acetyl adenylate; Guanosine 3'-phosphate; 2',3'-Cyclic GMP; Imidazolone; 2'-Deoxyinosine 5'-phosphate; P1,P3-Bis(5'-adenosyl) triphosphate; 5'-Benzoylphosphoadenosine; 5'-Butyrylphosphoinosine; 5-Hydroxyisourate; 5-Hydroxy-2-oxo-4-ureido-2,5-dihydro-1H-imidazole-5-carboxylate; 5-Carboxyamino-1-(5-phospho-D-ribosyl)imidazole; N6-Succino-2-amino-2'-deoxyadenylate; dZMP; dZDP; dZTP; 8-Hydroxyadenine; 2,8-Dihydroxyadenine

[Modules complete in this genome]
PRPP biosynthesis, ribose-5P => PRPP (M00005)

[Related pathways]
Pentose phosphate pathway; Arginine biosynthesis; Alanine, aspartate and glutamate metabolism; Glycine, serine and threonine metabolism; Histidine metabolism; Glyoxylate and dicarboxylate metabolism; Thiamine metabolism; Riboflavin metabolism; Folate biosynthesis
